(R)-pantothenate biosynthesis in Clostridium chromiireducens

Class: Cofactor biosynthesis. Proteins placed by automatic annotation (unreviewed entries).

Sub-pathway: (R)-pantoate from 3-methyl-2-oxobutanoate
Step 1 of 2: 3-methyl-2-oxobutanoate hydroxymethyltransferase (EC 2.1.2.11). Genes: panB (CLCHR_44160, A0A1V4ICR9)
  (6R)-5,10-methylene-5,6,7,8-tetrahydrofolate + 3-methyl-2-oxobutanoate + H2O = 2-dehydropantoate + (6S)-5,6,7,8-tetrahydrofolate [RHEA:11824]
Step 2 of 2: 2-dehydropantoate 2-reductase (EC 1.1.1.169). Genes: panE_2 (CLCHR_48410, A0A1V4I3L2), panE_1 (CLCHR_01540, A0A1V4J1L4)
  (R)-pantoate + NADP(+) = 2-dehydropantoate + NADPH + H(+) [RHEA:16233]

Sub-pathway: beta-alanine from L-aspartate
Step 1 of 1: aspartate 1-decarboxylase (EC 4.1.1.11). Genes: panD (CLCHR_44180, A0A1V4ID51)
  L-aspartate + H(+) = beta-alanine + CO2 [RHEA:19497]

Sub-pathway: (R)-pantothenate from (R)-pantoate and beta-alanine
Step 1 of 1: pantoate--beta-alanine ligase (AMP-forming) (EC 6.3.2.1). Genes: panC (CLCHR_44170, A0A1V4IBW4)
  (R)-pantoate + beta-alanine + ATP = (R)-pantothenate + AMP + diphosphate + H(+) [RHEA:10912]
